# Two-component system - Terriglobus roseus
KEGG pathway trs02020
Organism: Terriglobus roseus (Prokaryotes > Bacteria > Acidobacteriota > Terriglobus)
Projected from a reference pathway through KEGG orthologs, so not all of it need apply to this organism.
Class: Environmental Information Processing > Signal transduction

Two-component signal transduction systems enable bacteria to sense, respond, and adapt to changes in their environment or in their intracellular state. Each two-component system consists of a sensor protein-histidine kinase (HK) and a response regulator (RR). In the prototypical two-component pathway, the sensor HK phosphorylates its own conserved His residue in response to a signal(s) in the environment. Subsequently, the phosphoryl group of HK is transferred onto a specific Asp residue on the RR. The activated RR can then effect changes in cellular physiology, often by regulating gene expression. Two-component pathways thus often enable cells to sense and respond to stimuli by inducing changes in transcription.

## Interactions and regulation (reference wiring, genes placed by orthology)
- Key: -> activation, -| inhibition, => induced expression, =| repressed expression, --- binding, -+- dissociation, ..> indirect effect, -/- lost interaction, ... state change.
- Orthophosphate is linked to Terro_1364 [phoR] (relation type not given)
- Orthophosphate is linked to Terro_2289 [senX3]/Terro_2653 [senX3] (relation type not given)
- Terro_2054 [cpxR] group (Terro_2054 [cpxR], Terro_2060 [cpxR], Terro_2421 [cpxR], Terro_2427 [cpxR]) => Terro_1401 [degP]/Terro_1527 [degP]/Terro_3927 [degP]
- Potassium cation -> Terro_2253 [kdpD] group (Terro_2253 [kdpD], Terro_2254 [kdpD], Terro_2617 [kdpD], Terro_2618 [kdpD])
- Terro_2253 [kdpD] group -> Terro_2255 [kdpE]/Terro_2619 [kdpE] (phosphorylation)
- Terro_2255 [kdpE]/Terro_2619 [kdpE] => Terro_2258 [kdpA]/Terro_2622 [kdpA]; Terro_2259 [kdpB]/Terro_2623 [kdpB]; Terro_2260 [kdpC]/Terro_2624 [kdpC]
- Terro_1662 [desK] -> Terro_1661 [desR] (phosphorylation)
- Terro_1492 [glnD] -> Terro_1496 [glnB]
- Zinc cation/Lead is linked to Terro_3365 [zraS] (relation type not given)
- Terro_3365 [zraS] -> Terro_2189 [zraR]/Terro_2553 [zraR] (phosphorylation)
- Nitrogen is linked to Terro_3271 [ntrY] (relation type not given)
- Terro_3271 [ntrY] -> Terro_3270 [ntrX] (phosphorylation)
- Terro_2760 [rpoN] => Terro_1415 [pilA]
- Terro_1512 [lytS] -> Terro_0357 [lytT] (phosphorylation)
- Oxygen is linked to Terro_1232 [fixL] (relation type not given)
- Terro_1852 [flgM] -| Terro_1843 [fliA]

## Genes
- Terro_1364: signal transduction histidine kinase [K07636; EC 2.7.13.3]
- Terro_2289: histidine kinase [K07768; EC 2.7.13.3]
- Terro_2653: histidine kinase [K07768; EC 2.7.13.3]
- Terro_1031: phosphate ABC transporter substrate-binding protein, PhoT family [K02040]
- Terro_2054: response regulator with CheY-like receiver domain and winged-helix DNA-binding domain [K07662]
- Terro_2060: response regulator with CheY-like receiver domain and winged-helix DNA-binding domain [K07662]
- Terro_2421: response regulator with CheY-like receiver domain and winged-helix DNA-binding domain [K07662]
- Terro_2427: response regulator with CheY-like receiver domain and winged-helix DNA-binding domain [K07662]
- Terro_1401: trypsin-like serine protease with C-terminal PDZ domain [K04771; EC 3.4.21.107]
- Terro_1527: trypsin-like serine protease with C-terminal PDZ domain [K04771; EC 3.4.21.107]
- Terro_3927: trypsin-like serine protease with C-terminal PDZ domain [K04771; EC 3.4.21.107]
- Terro_0655: RND family efflux transporter, MFP subunit [K07799]
- Terro_2055: RND family efflux transporter, MFP subunit [K07799]
- Terro_2422: RND family efflux transporter, MFP subunit [K07799]
- Terro_0654: cation/multidrug efflux pump [K07788]
- Terro_2056: cation/multidrug efflux pump [K07788]
- Terro_2423: cation/multidrug efflux pump [K07788]
- Terro_0653: cation/multidrug efflux pump [K07789]
- Terro_2057: cation/multidrug efflux pump [K07789]
- Terro_2424: cation/multidrug efflux pump [K07789]
- Terro_1321: flagellin/flagellar hook associated protein [K02406]
- Terro_1843: RNA polymerase, sigma 28 subunit, SigD/FliA/WhiG [K02405]
- Terro_2208: flagellar motor component [K02556]
- Terro_2572: flagellar motor component [K02556]
- Terro_2253: histidine kinase [K07646; EC 2.7.13.3]
- Terro_2254: osmosensitive K+ channel His kinase sensor [K07646; EC 2.7.13.3]
- Terro_2617: histidine kinase [K07646; EC 2.7.13.3]
- Terro_2618: osmosensitive K+ channel His kinase sensor [K07646; EC 2.7.13.3]
- Terro_2255: response regulator with CheY-like receiver domain and winged-helix DNA-binding domain [K07667]
- Terro_2619: response regulator with CheY-like receiver domain and winged-helix DNA-binding domain [K07667]
- Terro_2258: K+-transporting ATPase, KdpA [K01546]
- Terro_2622: K+-transporting ATPase, KdpA [K01546]
- Terro_2259: K+-transporting ATPase, B subunit [K01547; EC 7.2.2.6]
- Terro_2623: K+-transporting ATPase, B subunit [K01547; EC 7.2.2.6]
- Terro_2260: K+-transporting ATPase, C subunit [K01548]
- Terro_2624: K+-transporting ATPase, C subunit [K01548]
- Terro_1387: uncharacterized protein required for cytochrome oxidase assembly [K02259; EC 1.17.99.9]
- Terro_0001: chromosomal replication initiator protein DnaA [K02313]
- Terro_1512: putative regulator of cell autolysis [K07704; EC 2.7.13.3]
- Terro_0357: response regulator of the LytR/AlgR family [K07705]
- Terro_2830: nucleotide sugar dehydrogenase [K00066; EC 1.1.1.132]
- Terro_3322: response regulator containing a CheY-like receiver domain and an HTH DNA-binding domain [K07684]
- Terro_1662: signal transduction histidine kinase [K07778; EC 2.7.13.3]
- Terro_1661: response regulator containing a CheY-like receiver domain and an HTH DNA-binding domain [K07693]
- Terro_3367: putative secreted protein [K27078]
- Terro_3370: putative secreted protein [K27078]
- Terro_3369: P pilus assembly protein, chaperone PapD [K07346]
- Terro_3368: P pilus assembly protein, porin PapC [K07347]
- Terro_3894: Flp pilus assembly protein, pilin Flp [K02651]
- Terro_3892: Flp pilus assembly protein CpaB [K02279]
- Terro_3891: Flp pilus assembly protein, secretin CpaC [K02280]
- Terro_3890: Flp pilus assembly protein, ATPase CpaE [K02282]
- Terro_3889: Flp pilus assembly protein, ATPase CpaF [K02283; EC 7.4.2.8]
- Terro_3888: Flp pilus assembly protein TadB [K12510]
- Terro_3887: Flp pilus assembly protein TadC [K12511]
- Terro_1492: UTP:GlnB (protein PII) uridylyltransferase [K00990; EC 2.7.7.59]
- Terro_1496: nitrogen regulatory protein PII [K04751]
- Terro_1807: glutamine synthetase [K01915; EC 6.3.1.2]
- Terro_3271: signal transduction histidine kinase involved in nitrogen fixation and metabolism regulation [K13598; EC 2.7.13.3]
- Terro_3270: response regulator with CheY-like receiver, AAA-type ATPase, and DNA-binding domains [K13599]
- Terro_3365: signal transduction histidine kinase [K07709; EC 2.7.13.3]
- Terro_2189: response regulator with CheY-like receiver, AAA-type ATPase, and DNA-binding domains [K07713]
- Terro_2553: response regulator with CheY-like receiver, AAA-type ATPase, and DNA-binding domains [K07713]
- Terro_2833: response regulator with CheY-like receiver, AAA-type ATPase, and DNA-binding domains [K07714]
- Terro_2834: response regulator with CheY-like receiver, AAA-type ATPase, and DNA-binding domains [K07714]
- Terro_2760: DNA-directed RNA polymerase specialized sigma subunit, sigma24 [K03092]
- Terro_1415: prepilin-type N-terminal cleavage/methylation domain-containing protein [K02650]
- Terro_1439: response regulator with CheY-like receiver, AAA-type ATPase, and DNA-binding domains [K03413]
- Terro_3380: bacteriophytochrome (light-regulated signal transduction histidine kinase) [K11354; EC 2.7.13.3]
- Terro_1232: histidine kinase [K14986; EC 2.7.13.3]
- Terro_2190: cAMP-binding protein [K10914]
- Terro_2554: cAMP-binding protein [K10914]
- Terro_2879: cAMP-binding protein [K10914]
- Terro_2883: cAMP-binding protein [K10914]
- Terro_4043: cAMP-binding protein [K10914]
- Terro_2038: L-glutaminase [K01425; EC 3.5.1.2]
- Terro_2405: L-glutaminase [K01425; EC 3.5.1.2]
- Terro_0375: cytochrome c, mono- and diheme variants family [K08738]
- Terro_4248: hypothetical protein [K00404; EC 7.1.1.9]
- Terro_4250: Cbb3-type cytochrome oxidase, cytochrome c subunit [K15862; EC 7.1.1.9]
- Terro_2791: cytochrome c, mono- and diheme variants family [K00406]
- Terro_2860: cytochrome c, mono- and diheme variants family [K00406]
- Terro_0872: outer membrane protein [K12340]
- Terro_1466: outer membrane protein [K12340]
- Terro_1531: outer membrane protein [K12340]
- Terro_1688: outer membrane protein [K12340]
- Terro_2028: outer membrane protein [K12340]
- Terro_2706: outer membrane protein [K12340]
- Terro_1253: periplasmic protein involved in polysaccharide export [K01991]
- Terro_1455: periplasmic protein involved in polysaccharide export [K01991]
- Terro_1721: periplasmic protein involved in polysaccharide export [K01991]
- Terro_2821: periplasmic protein involved in polysaccharide export [K01991]
- Terro_0956: pectin methylesterase [K01051; EC 3.1.1.11]
- Terro_1852: anti-sigma-28 factor, FlgM family [K02398]
